Organism: Arabidopsis thaliana Ler
Source: LerCyc enzyme list, placed on PMN pathways by enzyme name (computationally predicted pathway/genome database)

Reactions in order:
1. S-adenosyl-L-methionine + gibberellin A20 => methyl gibberellin A20 + S-adenosyl-L-homocysteine (EC 2.1.1)
   enzyme: GA20 carboxyl methyltransferase, encoded by GENE-AXX17_AT4G30470, GENE-AXX17_AT4G30530
2. S-adenosyl-L-methionine + gibberellin A34 => methyl gibberellin A34 + S-adenosyl-L-homocysteine (EC 2.1.1)
   enzyme: GA4 carboxyl methyltransferase, encoded by GENE-AXX17_AT4G30470, GENE-AXX17_AT5G55470, GENE-AXX17_AT4G30530
3. S-adenosyl-L-methionine + gibberellin A9 => methyl gibberellin A9 + S-adenosyl-L-homocysteine (EC 2.1.1.275)
   enzyme: GA9 carboxyl methyltransferase, encoded by GENE-AXX17_AT4G30470, GENE-AXX17_AT5G55470, GENE-AXX17_AT4G30530
4. S-adenosyl-L-methionine + gibberellin A4 => methyl gibberellin A4 + S-adenosyl-L-homocysteine (EC 2.1.1.276)
   enzyme: GA4 carboxyl methyltransferase, encoded by GENE-AXX17_AT4G30470, GENE-AXX17_AT5G55470, GENE-AXX17_AT4G30530

Genes (3): GENE-AXX17_AT4G30470, GENE-AXX17_AT4G30530, GENE-AXX17_AT5G55470

The pathway described above is: gibberellin inactivation II (methylation)

Identifier: PWY-6477
Synonyms: gibberellin carboxymethylation; gibberellin methylation
Pathway class: Gibberellin Degradation; Gibberellin Inactivation; Metabolic Clusters
Linked pathways: gibberellin A9 -> gibberellin biosynthesis I (non C-3, non C-13 hydroxylation); gibberellin A34 -> gibberellin inactivation I (2β-hydroxylation); gibberellin A4 -> gibberellin biosynthesis I (non C-3, non C-13 hydroxylation); gibberellin A20 -> gibberellin biosynthesis III (early C-13 hydroxylation)
Evidence in the reference record: experimental
References: PMID 17220201

Summary (from the reference record of this pathway):
General Background At the time of this review, over 130 fully characterized gibberellins (starting with GA1 [PMID 5638147]) have been identified in more than a hundred vascular plant species, seven bacteria and seven fungi [PMID 11986764]. Of these gibberellins only a few have biological activity. Many of the GAs identified early in the history of the discovery of these hormones are the ones which possess the highest biological activity. These include GA1, GA3, GA4, GA5, GA6 and GA7. GA1 is the most active GA for stem elongation in Zea mays and Pisum sativum, while GA4 is the most active GA in Cucurbitaceae and in Arabidopsis thaliana. GA3 (gibberellic acid), on the other hand, has been identified in more than 40 plants and is the major GA in the fungus Gibberella fujikuroi. GA3 is used commercially to promote seed germination, stem elongation and fruit growth [PMID 12475622]. Gibberellins are diterpenes which, in higher plants, are synthesized in the plastids from glyceraldehyde-3-phosphate and pyruvate via the isopentenyl diphosphate (IPP). They all have either 19 or 20 carbon units grouped into either four or five ring systems (see C20 skeleton and C19 skeleton, respectively). Active gibberellins show many physiological effects, each depending on the type of gibberellin present as well as the species of plant. Some of the physiological processes stimulated by gibberellins are: i) stimulation of stem elongation by stimulating cell division and elongation, ii) stimulation of bolting/flowering in response to long days, iii) interruption of seed dormancy in plants requiring stratification or light to induce germination, iv) stimulation of enzyme production (α-amylases) in germinating cereal grains for mobilization of seed reserves, v) induction of maleness in dioecious flowers (sex expression), vi) parthenocarpic (seedless) fruit development, and vii) delay of senescence in leaves and citrus fruits. Given the important roles that GAs play in plant growth and development, several levels of regulation are used to carefully control the level and types of bioactive GAs present in various tissues. Direct chemical modifications to gibberellins including oxidation (see gibberellin inactivation I (2β-hydroxylation), ([PMID 12481092, 10200325], et al.)), epoxidation (see gibberellin inactivation III (epoxidation)) and methylation (this pathway) [PMID 17220201] may be used to reduce the levels of bioactive GAs. About This Pathway Gibberellin methylation is believed to inactivate bioactive GAs and to lead to their further catabolism [PMID 17220201]. The existence of this pathway is supported by the identification of two enzymes from Arabidopsis, GAMT1 and GAMT2, that can catalyze GA methylation in vitro [PMID 17220201]. Although no methylated forms of GA have been detected in Arabidopsis plants to date, over-expression of the enzymes reduced the levels of active GAs while a gamt1 gamt2 double mutant had elevated levels of bioactive GAs arguing that these enzymes do play a role in gibberellin metabolism in vivo. In addition, there is evidence for the existence of methylated GAs as these have been observed in at least one plant species, namely, the fern Lygodium circinatum [PMID 12226326]. Although gibberellins are produced by a number of fungi (for example, see gibberellin biosynthesis IV (Gibberella fujikuroi)) and bacteria, there is no evidence to date of GA methyl ester formation in these species, and it may be unlikely to occur in organisms where GA does not play a role as an endogenous signaling molecule that needs to be selectively inactivated [PMID 19560174]. Several lines of evidence suggest that GA methyl esters are not biologically active. Importantly, direct application of exogenous GA methyl esters are not nearly as effective at inducing GA-mediated biological responses as non-methylated GAs in several plant species including Arabidopsis thaliana [PMID 9701576]. In addition, the putative GA receptor in rice, GID1, does not bind to GA methyl esters significantly [PMID 16193045]. On the other hand, in some assays, methyl or dimethyl-GAs appear to cause biological responses [PMID 12226326]. It is possible that specific GA methyl esters will have different biological activities in different species. The role of GA methylation in various plant processes will also depend on the tissues and organs in which this process occurs. In Arabidopsis, expression of the two GA carboxymethyl transferases is largely limited to siliques during the later stages of development indicating that methylation of GAs might play a limited role in other GA-regulated processes that occur in other organs or in different developmental stages [PMID 17220201]. Additional studies on different plant species will reveal if expression during seed development is a generalized trend or if this expression pattern is limited to Arabidopsis thaliana. Several other plant hormones including jasmonic acid and salicylic acid may be reversibly methylated and later demethylated to be reactivated. There is no evidence to date that GA methyl esters can be cleaved by methylesterases, but, it is interesting to note that the GID1 receptor in rice is part of the superfamily that includes the methyl salicylate and methyl jasmonate methylesterases [PMID 17220201, 16193045].
